# A6KKT7
Organism: Rattus norvegicus (translated from human by orthology)
Identifier: A6KKT7

Regulation collected from pathway and interaction resources:
- Tle5 inhibits A6KKT7 [HuRI, SIGNOR; PMID 19056829]
- A6KKT7 represses transcription of A6KKT7 [GOA; PMID 20735826]